Organism: Novipirellula herctigrandis. Proteins placed by automatic annotation (unreviewed entries).

Sub-pathway: L-tryptophan from chorismate
Step 1 of 5: anthranilate synthase (EC 4.1.3.27). Genes: trpE (CA13_44730, A0A5C5Z737)
  chorismate + L-glutamine = anthranilate + pyruvate + L-glutamate + H(+) [RHEA:21732]
Step 2 of 5: anthranilate phosphoribosyltransferase (EC 2.4.2.18). Genes: trpD (CA13_68080, A0A5C5YN66)
  N-(5-phospho-beta-D-ribosyl)anthranilate + diphosphate = 5-phospho-alpha-D-ribose 1-diphosphate + anthranilate [RHEA:11768]
Step 3 of 5: phosphoribosylanthranilate isomerase (EC 5.3.1.24). Genes: trpF (CA13_13040, A0A5C5YYW2)
  N-(5-phospho-beta-D-ribosyl)anthranilate = 1-(2-carboxyphenylamino)-1-deoxy-D-ribulose 5-phosphate [RHEA:21540]
Step 4 of 5: indole-3-glycerol-phosphate synthase (EC 4.1.1.48). Genes: trpC (CA13_24010, A0A5C5Z0W5)
  1-(2-carboxyphenylamino)-1-deoxy-D-ribulose 5-phosphate + H(+) = (1S,2R)-1-C-(indol-3-yl)glycerol 3-phosphate + CO2 + H2O [RHEA:23476]
Step 5 of 5: tryptophan synthase (EC 4.2.1.20). Genes: trpB_1 (CA13_14990, A0A5C5YZD2), trpA (CA13_47040, A0A5C5Z760), trpB_2 (CA13_45600, A0A5C5Z7M5)
  (1S,2R)-1-C-(indol-3-yl)glycerol 3-phosphate + L-serine = D-glyceraldehyde 3-phosphate + L-tryptophan + H2O [RHEA:10532]

Pathway: L-tryptophan biosynthesis (amino-acid biosynthesis) in Novipirellula herctigrandis.
